Organism: Acromyrmex charruanus. Proteins placed by automatic annotation (unreviewed entries).

Other members. Genes: Pr (G6Z76_0011778, A0A836K1B7)

Pathway: tetrahydrobiopterin biosynthesis (cofactor biosynthesis) in Acromyrmex charruanus.
